One subsystem of Path2Models BMID000000140257, a genome-scale metabolic model of Oryzias latipes: 7 reactions and 5 genes.
The model assigns no subsystems; reactions are grouped by the KEGG pathway of their KEGG reaction, so a group may be only a fragment of its pathway. Arrows are two-way because the pipeline did not curate directions.

reaction | equation | compartment | EC | gene rule | PMID
L-2-aminoadipate-6-semialdehyde:NAD(P)+ 6-oxidoreductase | H(+) + L-2-aminoadipate + ATP ⇌ diphosphate(3-) + L-Aminoadipate_adenylate | intracellular | 1.2.1.31 | aldh7a1 | -
L-2-Aminoadipate-6-semialdehyde:NAD(P)+ 6-oxidoreductase | L-Aminoadipate_adenylate + Holo-Lys2 ⇌ H(+) + AMP + alpha-Aminoadipoyl-S-acyl enzyme | intracellular | 1.2.1.31 | aldh7a1 | -
L-2-Aminoadipate-6-semialdehyde:NAD(P)+ 6-oxidoreductase | H(+) + alpha-Aminoadipoyl-S-acyl enzyme + NADPH ⇌ allysine zwitterion + NADP(+) + Holo-Lys2 | intracellular | 1.2.1.31 | aldh7a1 | -
N6-(L-1,3-Dicarboxypropyl)-L-lysine:NADP+ oxidoreductase | H2O + L-saccharopine + NADP(+) ⇌ H(+) + allysine zwitterion + NADPH + L-glutamate | intracellular | 1.5.1.10, 1.5.1.9 | aass | -
L-2-aminoadipate:2-oxoglutarate aminotransferase | 2-oxoglutarate + L-2-aminoadipate ⇌ 2-oxoadipate(2-) + L-glutamate | intracellular | 2.6.1.39 | aadat | -
2-Hydroxybutane-1,2,4-tricarboxylate hydro-lyase | H2O + but-1-ene-1,2,4-tricarboxylate ⇌ (2R)-homocitrate | intracellular | 4.2.1.114, 4.2.1.36, 4.2.1.79 | aco2 or aco1 | -
N6-(L-1,3-Dicarboxypropyl)-L-lysine:NAD+ oxidoreductase (L-lysine-forming) | H2O + L-saccharopine + NAD(+) ⇌ H(+) + NADH(2-) + 2-oxoglutarate + L-lysinium(1+) | intracellular | 1.5.1.7 | aass | -

Subsystem: Lysine biosynthesis